A KEGG organism pathway
Organism: Methanocaldococcus infernus (Prokaryotes > Archaea > Methanobacteriota > Methanocaldococcus)
The steps and any description are KEGG's general ones. This genome's genes are matched to them by orthology.

[Reaction sequence 1]
Step 1: L-Glutamine => Carbamoyl phosphate. 2 ATP + L-Glutamine + HCO3- + H2O <=> 2 ADP + Orthophosphate + L-Glutamate + Carbamoyl phosphate (R00575, EC 6.3.5.5). Catalysed by carbamoyl-phosphate synthase large subunit: Metin_0683; carbamoyl-phosphate synthase small subunit: Metin_0684.
Step 2: Carbamoyl phosphate => N-Carbamoyl-L-aspartate. Carbamoyl phosphate + L-Aspartate <=> Orthophosphate + N-Carbamoyl-L-aspartate (R01397, EC 2.1.3.2). Catalysed by aspartate carbamoyltransferase catalytic subunit: Metin_0260; aspartate carbamoyltransferase regulatory subunit: Metin_0204.
Step 3: N-Carbamoyl-L-aspartate <=> (S)-Dihydroorotate. (S)-Dihydroorotate + H2O <=> N-Carbamoyl-L-aspartate (R01993, EC 3.5.2.3). Catalysed by dihydroorotase: Metin_1139.
Step 4: (S)-Dihydroorotate <=> Orotate. (S)-Dihydroorotate + NAD+ <=> Orotate + H+ + NADH (R01869, EC 1.3.1.14). Catalysed by dihydroorotate dehydrogenase electron transfer subunit: Metin_0566; dihydroorotate dehydrogenase (NAD+) catalytic subunit: Metin_0330.
Step 5: Orotate + 5-Phospho-alpha-D-ribose 1-diphosphate <=> Orotidine 5'-phosphate. Orotidine 5'-phosphate + Diphosphate <=> Orotate + 5-Phospho-alpha-D-ribose 1-diphosphate (R01870, EC 2.4.2.10). Catalysed by orotate phosphoribosyltransferase: Metin_0691.
Step 6: Orotidine 5'-phosphate => UMP. Orotidine 5'-phosphate <=> UMP + CO2 (R00965, EC 4.1.1.23). Catalysed by orotidine-5'-phosphate decarboxylase: Metin_0833.

[Reaction sequence 2]
Step 1: UMP <=> UDP. ATP + UMP <=> ADP + UDP (R00158, EC 2.7.4.22). Catalysed by uridylate kinase: Metin_1084.
Step 2: UDP <=> UTP. ATP + UDP <=> ADP + UTP (R00156, EC 2.7.4.6). Catalysed by nucleoside-diphosphate kinase: Metin_0560.
Step 3: UTP => CTP. ATP + UTP + Ammonia <=> ADP + Orthophosphate + CTP (R00571, EC 6.3.4.2). Catalysed by CTP synthase: Metin_0244. Alternatively: ATP + UTP + L-Glutamine + H2O <=> ADP + Orthophosphate + CTP + L-Glutamate (R00573, EC 6.3.4.2). Catalysed by CTP synthase: Metin_0244.
Step 4: CTP <=> CDP. ATP + CDP <=> ADP + CTP (R00570, EC 2.7.4.6). Catalysed by nucleoside-diphosphate kinase: Metin_0560.

[Reaction sequence 3 (genes listed for only part of it)]
Step 1: UDP => dUDP. Reaction R02018. No gene is listed for this step.
Step 2: dUDP <=> dUTP. ATP + dUDP <=> ADP + dUTP (R02331, EC 2.7.4.6). Catalysed by nucleoside-diphosphate kinase: Metin_0560.
Step 3: dUTP => dUMP. dUTP + H2O <=> dUMP + Diphosphate (R02100, EC 3.6.1.23). Catalysed by dUTP diphosphatase: Metin_0301.
Step 4: dUMP => dTMP. dUMP + 5,10-Methylenetetrahydrofolate <=> Dihydrofolate + dTMP (R02101, EC 2.1.1.45). Catalysed by thymidylate synthase: Metin_0120.
Step 5: dTMP => dTDP. ATP + dTMP <=> ADP + dTDP (R02094, EC 2.7.4.9). Catalysed by dTMP kinase: Metin_0861.
Step 6: dTDP <=> dTTP. ATP + dTDP <=> ADP + dTTP (R02093, EC 2.7.4.6). Catalysed by nucleoside-diphosphate kinase: Metin_0560.

[Further reactions]
* UMP => Uridine. UMP + H2O <=> Uridine + Orthophosphate (R00963, EC 3.1.3.5). Catalysed by 5'/3'-nucleotidase: Metin_0945.
* UMP => Uracil. UMP + Orthophosphate <=> Uracil + D-Ribose 1,5-bisphosphate (R10838, EC 2.4.2.57). Catalysed by AMP phosphorylase: Metin_0751.
* dUMP => dUDP. ATP + dUMP <=> ADP + dUDP (R02098, EC 2.7.4.9). Catalysed by dTMP kinase: Metin_0861.
* dUMP => Deoxyuridine. dUMP + H2O <=> Deoxyuridine + Orthophosphate (R02102, EC 3.1.3.5). Catalysed by 5'/3'-nucleotidase: Metin_0945.
* dTMP => Thymidine. dTMP + H2O <=> Thymidine + Orthophosphate (R01569, EC 3.1.3.5). Catalysed by 5'/3'-nucleotidase: Metin_0945.
* UTP => dUTP. UTP + Formate <=> dUTP + CO2 + H2O (R11635, EC 1.1.98.6). Catalysed by ribonucleoside-triphosphate reductase (formate): Metin_0340.
* Cytidine => CMP. ATP + Cytidine <=> ADP + CMP (R00513, EC 2.7.1.213). Catalysed by nucleoside kinase: Metin_0950.
* CMP => Cytidine. CMP + H2O <=> Cytidine + Orthophosphate (R00511, EC 3.1.3.5). Catalysed by 5'/3'-nucleotidase: Metin_0945.
* CMP <=> CDP. ATP + CMP <=> ADP + CDP (R00512, EC 2.7.4.25). Catalysed by CMP/dCMP kinase: Metin_0111.
* CMP => Cytosine. CMP + Orthophosphate <=> Cytosine + D-Ribose 1,5-bisphosphate (R10837, EC 2.4.2.57). Catalysed by AMP phosphorylase: Metin_0751.
* dCDP <=> dCTP. ATP + dCDP <=> ADP + dCTP (R02326, EC 2.7.4.6). Catalysed by nucleoside-diphosphate kinase: Metin_0560.
* dCMP => Deoxycytidine. dCMP + H2O <=> Deoxycytidine + Orthophosphate (R01664, EC 3.1.3.5). Catalysed by 5'/3'-nucleotidase: Metin_0945.
* dCMP <=> dCDP. ATP + dCMP <=> ADP + dCDP (R01665, EC 2.7.4.25). Catalysed by CMP/dCMP kinase: Metin_0111.
* 2'-Deoxy-5-hydroxymethylcytidine-5'-diphosphate => 2'-Deoxy-5-hydroxymethylcytidine-5'-triphosphate. 2'-Deoxy-5-hydroxymethylcytidine-5'-diphosphate + ATP <=> 2'-Deoxy-5-hydroxymethylcytidine-5'-triphosphate + ADP (R00139, EC 2.7.4.6). Catalysed by nucleoside-diphosphate kinase: Metin_0560.
* dCTP => dUMP. dCTP + 2 H2O <=> dUMP + Diphosphate + Ammonia (R07307, EC 3.5.4.30). Catalysed by dCTP deaminase (dUMP-forming): Metin_0912.
* CTP => dCTP. CTP + Formate <=> dCTP + CO2 + H2O (R11636, EC 1.1.98.6). Catalysed by ribonucleoside-triphosphate reductase (formate): Metin_0340.
* 3'-UMP => Uridine. 3'-UMP + H2O <=> Uridine + Orthophosphate (R01877, EC 3.1.3.6). Catalysed by 5'/3'-nucleotidase: Metin_0945.
* 3'-CMP => Cytidine. 3'-CMP + H2O <=> Cytidine + Orthophosphate (R02370, EC 3.1.3.6). Catalysed by 5'/3'-nucleotidase: Metin_0945.

[Compounds on the reference map, across all species]
UDP; DNA; RNA; CMP; CTP; L-Glutamine; UTP; Urea; beta-Alanine; UMP; Uracil; CDP; 5-Phospho-alpha-D-ribose 1-diphosphate; Carbamoyl phosphate; Thymine; Thymidine; 3-Oxopropanoate; dCMP; Orotate; Uridine; (S)-Dihydroorotate; dTDP; dTMP; dUMP; Cytosine; Malonate; 5,6-Dihydrouracil; N-Carbamoyl-L-aspartate; dCTP; dTTP; dUTP; Cytidine; Deoxyuridine; 2-Deoxy-D-ribose 1-phosphate; dCDP; Barbiturate; Deoxycytidine; 3',5'-Cyclic CMP; 3-Hydroxypropanoate; Orotidine 5'-phosphate; Pseudouridine 5'-phosphate; (R)-3-Amino-2-methylpropanoate; dUDP; 3'-UMP; Carbamate; Pseudouridine; Methylmalonate; 2',3'-Cyclic CMP; 2',3'-Cyclic UMP; 5-Methylcytosine; 3-Ureidopropionate; 5-Hydroxymethyldeoxycytidylate; 5-Methylbarbiturate; 3'-CMP; P1,P4-Bis(5'-uridyl) tetraphosphate; 2'-Deoxy-5-hydroxymethylcytidine-5'-diphosphate; 2'-Deoxy-5-hydroxymethylcytidine-5'-triphosphate; 3-Oxo-3-ureidopropanoate; (Z)-3-Ureidoacrylate peracid; (Z)-3-Peroxyaminoacrylate; Aminoacrylate; Ureidoacrylate; 3-Oxo-3-ureidoisobutyrate; (R)-5,6-Dihydrothymine; (R)-3-Ureidoisobutyrate; 3',5'-Cyclic UMP

The pathway described above: Pyrimidine metabolism - Methanocaldococcus infernus
KEGG pathway mif00240
Class: Metabolism > Nucleotide metabolism

[Modules complete in this genome]
* De novo pyrimidine biosynthesis, glutamine (+ PRPP) => UMP (M00051)
* Pyrimidine ribonucleotide biosynthesis, UMP => UDP/UTP,CDP/CTP (M00052)

[Related pathways]
* Pentose phosphate pathway; Arginine biosynthesis; Alanine, aspartate and glutamate metabolism; Valine, leucine and isoleucine degradation; beta-Alanine metabolism
